Fusarium oxysporum MRL8996 v1.0 (FoxMRL8996)

Carbohydrate-active enzymes of this genome, by CAZy family (JGI protein ids).
Taxonomy ID: 5507
Lineage: cellular organisms; Eukaryota; Opisthokonta; Fungi; Dikarya; Ascomycota; saccharomyceta; Pezizomycotina; leotiomyceta; sordariomyceta; Sordariomycetes; Hypocreomycetidae; Hypocreales; Nectriaceae; Fusarium; species complex; Fusarium oxysporum
PMID: 40569077
Glycoside Hydrolases (GH) in 364 proteins; GlycosylTransferases (GT) in 129 proteins; Polysaccharide Lyases (PL) in 28 proteins; Carbohydrate Esterases (CE) in 42 proteins; Auxiliary Activitys (AA) in 91 proteins; Carbohydrate-Binding Modules (CBM) in 83 proteins

GH1 (5): 137603; 388655; 393708; 362365; 529397
GH2 (12): 60543; 465072; 375587; 527463; 445152; 515186; 418134; 346040; 370868; 354213; 328400; 335266
GH3 (26): 359489; 331144; 462536; 59838; 494253; 487176; 335612; 482676; 379481; 325305; 171511; 386061; 450426; 393422; 339038; 447375; 384447; 442608; 449712; 377447; 449672; 437485; 385168; 385584; 405806; 64438
GH5 (21): 323529; 529501; 451604; 427346; 442069; 336501; 329199; 325668; 337697; 180194; 526781; 387317; 319219; 14527; 462678; 493392; 337300; 450827; 409459; 469374; 517789
GH5+CBM1 (1): 383732
GH7 (2): 328701; 451339
GH7+CBM1 (1): 466076
GH10 (3): 450254; 437945; 337415
GH10+CBM1 (1): 515501
GH11 (3): 24540; 400298; 330330
GH12 (6): 450267; 338260; 475890; 371087; 442641; 399633
GH13 (8): 356628; 363400; 465763; 451870; 146425; 439745; 417761; 416846
GH13+GH133 (1): 80990
GH15 (1): 390348
GH15+CBM20 (2): 100938; 384331
GH16 (30): 341614; 449820; 520944; 450831; 429841; 451557; 399887; 471287; 131405; 172605; 45788; 511608; 319168; 454358; 171969; 340779; 460026; 512052; 476635; 495944; 498134; 141056; 342622; 418620; 288943; 427715; 462883; 442579; 419383; 469129
GH17 (6): 67550; 417126; 474580; 469499; 30012; 74664
GH18 (15): 399657; 316924; 282983; 414519; 519365; 483944; 35339; 118166; 359050; 357521; 440788; 452712; 521731; 429154; 494537
GH18+CBM18 (4): 440954; 452469; 408932; 386771
GH20 (3): 441796; 496203; 315171
GH24 (1): 339095
GH27 (2): 444719; 328302
GH27+CBM35 (1): 529761
GH27+CBMnc (1): 361332
GH28 (12): 436962; 492424; 438705; 428833; 431961; 336158; 383334; 450856; 525302; 448625; 483815; 331026
GH29 (2): 361503; 323434
GH30 (2): 337753; 337737
GH31 (9): 410235; 359936; 412117; 494012; 525253; 67268; 409062; 450962; 92910
GH32 (6): 334934; 451736; 328566; 349630; 449276; 456937
GH32+CBM38 (1): 381979
GH33 (1): 322443
GH35 (5): 384793; 528571; 377306; 483748; 450260
GH36 (5): 486422; 317585; 499218; 465213; 490440
GH37 (2): 162269; 200875
GH38 (1): 133615
GH39 (4): 322682; 447738; 527420; 383369
GH43 (17): 439021; 478625; 471916; 322922; 418311; 470939; 337588; 166948; 359397; 338574; 474528; 414780; 347174; 372805; 419788; 325641; 472161
GH43+CBM35 (2): 371032; 337412
GH43+CBM6 (1): 477815
GH43+CBM91 (9): 382708; 477527; 456687; 212626; 353446; 450150; 525983; 342317; 328299
GH45+CBM1 (1): 473323
GH47 (10): 449264; 444600; 57238; 161128; 462029; 482731; 101653; 442785; 466036; 59132
GH49 (1): 373585
GH51 (3): 450949; 325790; 323712
GH53 (1): 414594
GH54+CBM42 (1): 49220
GH55 (2): 69770; 141938
GH55+CBM50 (1): 523274
GH62 (1): 116824
GH63 (1): 99665
GH64 (6): 452861; 473389; 340060; 365215; 440992; 206083
GH65 (1): 419328
GH67 (3): 483575; 432294; 337907
GH71 (1): 449694
GH71+CBM24+CBM24 (1): 517422
GH71+CBM24+CBM24+CBM24 (1): 438803
GH72 (2): 155426; 94728
GH72+CBM43 (1): 113838
GH74 (1): 336389
GH75 (2): 415883; 328991
GH76 (8): 520722; 468106; 335703; 436074; 148238; 467886; 127372; 184873
GH78 (13): 350702; 477786; 333571; 343264; 484941; 439632; 450364; 375817; 418426; 365904; 353349; 329902; 338222
GH79 (2): 416725; 328398
GH79+GH78 (1): 451179
GH81 (1): 175056
GH88 (3): 517128; 377396; 477910
GH93 (5): 448573; 385306; 449705; 378945; 384800
GH95 (2): 380575; 317789
GH105 (4): 334315; 527334; 486979; 450147
GH106 (1): 463396
GH114 (3): 328176; 336873; 20357
GH115 (2): 483350; 386115
GH125 (3): 409397; 381410; 181134
GH127 (2): 465621; 517314
GH128 (4): 401280; 52492; 333307; 520374
GH132 (2): 86008; 20383
GH134 (1): 364836
GH139 (1): 524710
GH142 (2): 22439; 484324
GH146 (1): 451311
GH152 (1): 185212
GH154 (3): 336003; 494789; 99545
GH162 (1): 336534
GHnc (7): 520556; 486356; 478125; 60911; 442630; 472670; 190671
GT1 (16): 484024; 330405; 450482; 414427; 409155; 13954; 483399; 160503; 392281; 389024; 415594; 489911; 336121; 435390; 511179; 517464
GT2 (21): 327914; 461814; 319522; 446501; 432041; 149524; 321926; 29439; 325652; 484661; 317733; 10749; 440152; 109312; 420339; 383345; 470476; 109515; 83050; 322099; 58353
GT3 (1): 133908
GT4 (7): 414286; 7311; 388736; 363736; 419349; 466537; 448837
GT8 (11): 150263; 414509; 529106; 457426; 296096; 451700; 452686; 514037; 322023; 527968; 341762
GT15 (4): 166539; 119889; 487854; 81746
GT17 (2): 200510; 331333
GT20 (3): 443572; 95216; 106167
GT21 (1): 320977
GT22 (4): 331982; 30539; 130548; 82583
GT24 (1): 524576
GT31 (2): 89837; 428667
GT32 (7): 408184; 190397; 49851; 49135; 530731; 467661; 332657
GT33 (1): 74295
GT34 (2): 332714; 131551
GT35 (1): 395415
GT39 (3): 330258; 16003; 367391
GT41 (1): 469997
GT48 (1): 469497
GT50 (1): 67950
GT57 (2): 408579; 448211
GT58 (1): 428412
GT59 (1): 428399
GT62 (3): 476344; 155142; 431443
GT64 (2): 293176; 481833
GT66 (1): 391360
GT69 (4): 10353; 447593; 529292; 38889
GT71 (3): 451350; 420404; 393914
GT76 (1): 66809
GT90 (6): 151965; 511139; 315106; 473659; 445747; 212727
GTnc (15): 474182; 471800; 423300; 519932; 305469; 211986; 512732; 316554; 194412; 417656; 443825; 160613; 419388; 450730; 467605
PL1 (11): 427251; 476729; 394449; 427388; 425620; 375482; 461557; 469778; 454852; 519230; 450412
PL1+CBM1 (1): 478247
PL3 (6): 476730; 408915; 427436; 385453; 449808; 478008
PL4 (3): 441992; 96873; 336349
PL9 (2): 485832; 478505
PL11 (1): 328348
PL26 (1): 463608
PL42 (2): 463044; 400005
CE1 (2): 435826; 438715
CE1+CBM1 (1): 450957
CE2 (1): 489906
CE4 (5): 449291; 519154; 527648; 43478; 446058
CE4+CBM18+CBM18 (1): 524232
CE5 (12): 432229; 405928; 451275; 334465; 388953; 432326; 10053; 408783; 426945; 384629; 454223; 450362
CE8 (3): 519610; 420324; 457324
CE8+CE8+CE8+CE8 (1): 332649
CE9 (1): 180669
CE12 (4): 511299; 466963; 384068; 476985
CE16 (3): 449720; 463097; 526707
CEnc (4): 65088; 475161; 320073; 450455
AA1 (20): 489804; 346080; 467574; 528749; 450778; 450396; 420623; 326924; 98775; 341199; 462936; 336483; 424575; 115515; 448408; 173720; 483387; 74339; 490627; 341380
AA2 (3): 389944; 168903; 361618
AA3 (25): 529425; 495661; 420442; 359965; 23448; 438072; 338825; 345922; 323716; 338356; 524711; 373732; 379012; 447050; 417848; 93049; 454313; 460517; 492403; 481665; 180873; 519417; 414693; 199933; 76413
AA4 (2): 401533; 436987
AA5 (2): 383706; 412265
AA6 (1): 389380
AA7 (3): 213091; 518532; 411269
AA8 (1): 322812
AA8+AA3 (2): 417863; 63128
AA8+AA3+CBM1 (1): 329712
AA9 (12): 337884; 427425; 459247; 443419; 77505; 384374; 444457; 417701; 108746; 11628; 417622; 96560
AA9+CBM1 (2): 439542; 489682
AA11 (4): 339823; 96143; 473365; 442363
AA12 (4): 397472; 454797; 477967; 422198
AA13 (1): 115716
AA14 (1): 461922
AA16 (1): 492143
CBM1 (2): 478793; 472238
CBM1+GH10 (1): 384130
CBM1+GH5 (1): 339431
CBM1+GH6 (1): 335326
CBM1+PL3 (1): 515818
CBM13 (1): 333829
CBM18+CBM18+CBM18 (1): 401689
CBM18+CBM18+CBM18+CBM18+CBM18+CBM18+CBM18+CBM18+CBM18+CBM18 (1): 519158
CBM18+CBM18+GH18 (3): 359738; 462132; 334008
CBM18+CE4 (1): 525941
CBM18+CE4+CBM18 (1): 449102
CBM18+CE4+CBM18+CBM18 (2): 393693; 317788
CBM18+GH16 (1): 473025
CBM18+GH18 (3): 407593; 523275; 470612
CBM21 (1): 492155
CBM32+AA5 (3): 345873; 360642; 417511
CBM48 (2): 430970; 326546
CBM48+GH13 (1): 481971
CBM50 (5): 529368; 417435; 444567; 469600; 379008
CBM50+CBM50 (4): 442807; 449345; 467306; 382299
CBM50+CBM50+CBM18+GH18 (2): 428707; 116992
CBM50+CBM50+CBM50 (1): 446588
CBM50+CBM50+CBM50+CBM50 (2): 443591; 417111
CBM63 (3): 405410; 212131; 10286
CBMnc (1): 435813